# Oxidative phosphorylation - Hemicordylus capensis (graceful crag lizard)
KEGG pathway hcg00190
Organism: Hemicordylus capensis (graceful crag lizard) (Eukaryotes > Animals > Reptiles > Squamata)
Projected from a reference pathway through KEGG orthologs, so not all of it need apply to this organism.
Class: Metabolism > Energy metabolism

Reactions
Succinate + Quinone => Fumarate + Hydroquinone. Quinone + Succinate <=> Hydroquinone + Fumarate (R02164, EC 1.3.5.1). Catalysed by succinate dehydrogenase (ubiquinone) flavoprotein subunit: SDHA (128330245); succinate dehydrogenase (ubiquinone) iron-sulfur subunit: SDHB (128338667); succinate dehydrogenase (ubiquinone) cytochrome b560 subunit: SDHC (128337392).
Ubiquinone + NADH + H+ => Ubiquinol + NAD+. Ubiquinone + NADH + H+ + 4 H+ <=> Ubiquinol + NAD+ + 4 H+ (R11945, EC 7.1.1.2). Catalysed by NADH dehydrogenase (ubiquinone) Fe-S protein 1: NDUFS1 (128338959); NADH dehydrogenase (ubiquinone) Fe-S protein 2: NDUFS2 (128337522); NADH dehydrogenase (ubiquinone) Fe-S protein 3: NDUFS3 (128329663); NADH dehydrogenase (ubiquinone) Fe-S protein 7: NDUFS7 (128346221); NADH dehydrogenase (ubiquinone) Fe-S protein 8: NDUFS8 (128341134); NADH dehydrogenase (ubiquinone) flavoprotein 1: NDUFV1 (128339568); NADH dehydrogenase (ubiquinone) flavoprotein 2: NDUFV2 (128322581).
Ubiquinone + Succinate <=> Ubiquinol + Fumarate (R13223, EC 1.3.5.1). Catalysed by succinate dehydrogenase (ubiquinone) flavoprotein subunit: SDHA; succinate dehydrogenase (ubiquinone) iron-sulfur subunit: SDHB.

Other genes on the map
128334596: cytochrome b-c1 complex subunit Rieske, mitochondrial [K00411; EC 7.1.1.8]
128324490: ubiquinol-cytochrome c reductase cytochrome c1 subunit [K00413]
128344883: ubiquinol-cytochrome c reductase core subunit 1 [K00414]
128336539: ubiquinol-cytochrome c reductase core subunit 2 [K00415]
128323695: ubiquinol-cytochrome c reductase subunit 6 [K00416]
128324827: ubiquinol-cytochrome c reductase subunit 7 [K00417]
128337320: ubiquinol-cytochrome c reductase subunit 8 [K00418]
128338110: ubiquinol-cytochrome c reductase subunit 9 [K00419]
128344704: ubiquinol-cytochrome c reductase subunit 10 [K00420]
PPA2 (128327662): inorganic pyrophosphatase 2, mitochondrial [K01507; EC 3.6.1.1]
PPA1 (128350159): inorganic pyrophosphatase [K01507; EC 3.6.1.1]
ATP4A (128332837): potassium-transporting ATPase alpha chain 1 [K01542; EC 7.2.2.19]
ATP4B (128352271): potassium-transporting ATPase subunit beta [K01543; EC 7.2.2.19]
ATP12A (128333746): potassium-transporting ATPase alpha chain 2 isoform X1 [K01544; EC 7.2.2.19]
128339205: F-type H+-transporting ATPase subunit a [K02126]
ATP5PB (128325183): F-type H+-transporting ATPase subunit b [K02127]
128327991: F-type H+-transporting ATPase subunit c [K02128]
ATP5MC1 (128330000): F-type H+-transporting ATPase subunit c [K02128]
128334993: F-type H+-transporting ATPase subunit c [K02128]
ATP5MC2 (128348030): F-type H+-transporting ATPase subunit c [K02128]
ATP5ME (128342771): F-type H+-transporting ATPase subunit e [K02129]
ATP5MF (128336322): F-type H+-transporting ATPase subunit f [K02130]
ATP5PF (128350273): F-type H+-transporting ATPase subunit 6 [K02131]
ATP5F1A (128345642): F-type H+-transporting ATPase subunit alpha [K02132]
ATP5F1B (128345229): ATP synthase subunit beta, mitochondrial [K02133; EC 7.1.2.2]
ATP5F1D (128346972): F-type H+-transporting ATPase subunit delta [K02134]
ATP5F1E (128323565): F-type H+-transporting ATPase subunit epsilon [K02135]
ATP5F1C (128327075): F-type H+-transporting ATPase subunit gamma [K02136]
ATP5PO (128352276): F-type H+-transporting ATPase subunit O [K02137]
ATP5PD (128345150): F-type H+-transporting ATPase subunit d [K02138]
ATP5MG (128333640): F-type H+-transporting ATPase subunit g [K02140]
ATP6V1H (128324388): V-type H+-transporting ATPase subunit H [K02144]
ATP6V1A (128342981): V-type proton ATPase catalytic subunit A [K02145; EC 7.1.2.2]
ATP6V0D1 (128334568): V-type H+-transporting ATPase subunit d [K02146]
ATP6V0D2 (128352889): V-type H+-transporting ATPase subunit d [K02146]
ATP6V1B1 (128326637): V-type proton ATPase subunit B, kidney isoform [K02147]
128333553: V-type proton ATPase subunit B, brain isoform [K02147]
ATP6V1C1 (128325058): V-type H+-transporting ATPase subunit C [K02148]
ATP6V1C2 (128340493): V-type H+-transporting ATPase subunit C [K02148]
ATP6V1D (128343158): V-type H+-transporting ATPase subunit D [K02149]
ATP6V1E1 (128325640): V-type H+-transporting ATPase subunit E [K02150]
ATP6V1F (128328133): V-type H+-transporting ATPase subunit F [K02151]
ATP6V1G3 (128324244): V-type H+-transporting ATPase subunit G [K02152]
ATP6V1G1 (128338835): V-type H+-transporting ATPase subunit G [K02152]
ATP6V1G2 (128348223): V-type H+-transporting ATPase subunit G [K02152]
ATP6V0E1 (128348112): V-type H+-transporting ATPase subunit e [K02153]
128350921: V-type H+-transporting ATPase subunit e [K02153]
ATP6V0A4 (128328300): V-type proton ATPase 116 kDa subunit a 4 isoform X1 [K02154]
ATP6V0A1 (128329406): V-type proton ATPase 116 kDa subunit a 1 isoform X1 [K02154]
ATP6V0A2 (128338170): V-type proton ATPase 116 kDa subunit a 2 isoform X1 [K02154]
TCIRG1 (128341126): V-type proton ATPase 116 kDa subunit a 3 isoform X1 [K02154]
ATP6V0C (128336679): V-type H+-transporting ATPase 16kDa proteolipid subunit [K02155]
128346871: protoheme IX farnesyltransferase, mitochondrial isoform X1 [K02257; EC 2.5.1.141]
128341918: cytochrome c oxidase assembly protein subunit 11 [K02258]
COX15 (128350918): cytochrome c oxidase assembly protein COX15 homolog isoform X1 [K02259; EC 1.17.99.9]
128341994: cytochrome c oxidase assembly protein subunit 17 [K02260]
128335081: cytochrome c oxidase subunit 5a [K02264]
128333230: cytochrome c oxidase subunit 6B1 [K02267]
128325003: cytochrome c oxidase subunit 6c [K02268]
128340969: cytochrome c oxidase subunit 7A2, mitochondrial [K02270]
COX7A2L (128351671): cytochrome c oxidase subunit 7A-related protein, mitochondrial [K02270]
128335741: cytochrome c oxidase subunit 7b [K02271]
ATP6V0B (128323912): V-type H+-transporting ATPase 21kDa proteolipid subunit [K03661]
128327423: V-type H+-transporting ATPase S1 subunit [K03662]
ATP6AP1 (128346721): V-type H+-transporting ATPase S1 subunit [K03662]
NDUFS4 (128345913): NADH dehydrogenase (ubiquinone) Fe-S protein 4 [K03937]
NDUFS5 (128333387): NADH dehydrogenase (ubiquinone) Fe-S protein 5 [K03938]
NDUFS6 (128324726): NADH dehydrogenase (ubiquinone) Fe-S protein 6 [K03939]
NDUFV3 (128349709): NADH dehydrogenase (ubiquinone) flavoprotein 3 [K03944]
NDUFA1 (128335551): NADH dehydrogenase (ubiquinone) 1 alpha subcomplex subunit 1 [K03945]
NDUFA2 (128353030): NADH dehydrogenase (ubiquinone) 1 alpha subcomplex subunit 2 [K03946]
NDUFA3 (128329210): NADH dehydrogenase (ubiquinone) 1 alpha subcomplex subunit 3 [K03947]
COXFA4 (128330239): NADH dehydrogenase (ubiquinone) 1 alpha subcomplex subunit 4 [K03948]
COXFA4L2 (128346296): NADH dehydrogenase (ubiquinone) 1 alpha subcomplex subunit 4 [K03948]
NDUFA5 (128325808): NADH dehydrogenase (ubiquinone) 1 alpha subcomplex subunit 5 [K03949]
NDUFA6 (128326387): NADH dehydrogenase (ubiquinone) 1 alpha subcomplex subunit 6 [K03950]
NDUFA7 (128347335): NADH dehydrogenase (ubiquinone) 1 alpha subcomplex subunit 7 [K03951]
NDUFA8 (128338950): NADH dehydrogenase (ubiquinone) 1 alpha subcomplex subunit 8 [K03952]
NDUFA9 (128326816): NADH dehydrogenase (ubiquinone) 1 alpha subcomplex subunit 9 [K03953]
NDUFA10 (128333488): NADH dehydrogenase (ubiquinone) 1 alpha subcomplex subunit 10 [K03954]
NDUFAB1 (128336337): NADH dehydrogenase (ubiquinone) 1 alpha/beta subcomplex 1, acyl-carrier protein [K03955]
NDUFA11 (128343171): NADH dehydrogenase (ubiquinone) 1 alpha subcomplex subunit 11 [K03956]
NDUFB1 (128326357): NADH dehydrogenase (ubiquinone) 1 beta subcomplex subunit 1 [K03957]
NDUFB2 (128326904): NADH dehydrogenase (ubiquinone) 1 beta subcomplex subunit 2 [K03958]
NDUFB3 (128337895): NADH dehydrogenase (ubiquinone) 1 beta subcomplex subunit 3 [K03959]
NDUFB4 (128347349): NADH dehydrogenase (ubiquinone) 1 beta subcomplex subunit 4 [K03960]
128346380: NADH dehydrogenase (ubiquinone) 1 beta subcomplex subunit 5 [K03961]
NDUFB5 (128351211): NADH dehydrogenase (ubiquinone) 1 beta subcomplex subunit 5 [K03961]
NDUFB6 (128344867): NADH dehydrogenase (ubiquinone) 1 beta subcomplex subunit 6 [K03962]
NDUFB7 (128348098): NADH dehydrogenase (ubiquinone) 1 beta subcomplex subunit 7 [K03963]
NDUFB8 (128350047): NADH dehydrogenase (ubiquinone) 1 beta subcomplex subunit 8 [K03964]
NDUFB9 (128322684): NADH dehydrogenase (ubiquinone) 1 beta subcomplex subunit 9 [K03965]
NDUFB10 (128336504): NADH dehydrogenase (ubiquinone) 1 beta subcomplex subunit 10 [K03966]
NDUFC2 (128352023): NADH dehydrogenase (ubiquinone) 1 subunit C2 [K03968]
128330005: cytochrome c [K08738]
128333259: cytochrome c [K08738]
128334788: cytochrome c [K08738]
NDUFB11 (128346926): NADH dehydrogenase (ubiquinone) 1 beta subcomplex subunit 11 [K11351]
NDUFA12 (128326015): NADH dehydrogenase (ubiquinone) 1 alpha subcomplex subunit 12 [K11352]
NDUFA13 (128347798): NADH dehydrogenase (ubiquinone) 1 alpha subcomplex subunit 13 [K11353]
LHPP (128349683): phospholysine phosphohistidine inorganic pyrophosphate phosphatase isoform X1 [K11725; EC 3.6.1.1, 3.1.3.-]

Modules complete in this genome
NADH dehydrogenase (ubiquinone) Fe-S protein/flavoprotein complex, mitochondria (M00143)
NADH dehydrogenase (ubiquinone) 1 alpha subcomplex (M00146)
V-type ATPase, eukaryotes (M00160)
